One subsystem of EMBL GEMs Cyclobacterium halophilum IBRC M 10761, a genome-scale metabolic model of Cyclobacterium halophilum IBRC M 10761: 119 reactions and 37 genes.
The model file names no subsystems; reactions are grouped by the subsystem or pathway that their identifiers have in BiGG, VMH, KEGG or MetaCyc, so a group may be only a fragment of its pathway.

reaction | equation | compartment | EC | gene rule | PMID
3-oxoacyl-[acyl-carrier-protein] reductase (n-C4:0) | Acetoacetyl-ACP + H+ + Nicotinamide adenine dinucleotide phosphate - reduced <-> (3R)-3-Hydroxyacyl-[acyl-carrier protein] + Nicotinamide adenine dinucleotide phosphate | cytosol | 1.1.1.100 | WP_092172547.1 or WP_092175621.1 or WP_092176240.1 | -
3-hydroxyacyl-[acyl-carrier-protein] dehydratase (n-C4:0) | (3R)-3-Hydroxyacyl-[acyl-carrier protein] -> But-2-enoyl-[acyl-carrier protein] + H2O | cytosol | 4.2.1.58 | - | -
Enoyl-[acyl-carrier-protein] reductase (NADH) (n-C4:0) | But-2-enoyl-[acyl-carrier protein] + H+ + Nicotinamide adenine dinucleotide - reduced -> Butyryl-ACP (n-C4:0ACP) + Nicotinamide adenine dinucleotide | cytosol | 2.3.1.- | WP_092172455.1 | -
3-oxoacyl-[acyl-carrier-protein] synthase (n-C6:0) | Butyryl-ACP (n-C4:0ACP) + H+ + Malonyl-[acyl-carrier protein] -> 3-Oxohexanoyl-[acyl-carrier protein] + Acyl carrier protein + CO2 | cytosol | 2.3.1.86 | WP_092173911.1 or WP_092174650.1 | -
3-oxoacyl-[acyl-carrier-protein] reductase (n-C6:0) | 3-Oxohexanoyl-[acyl-carrier protein] + H+ + Nicotinamide adenine dinucleotide phosphate - reduced <-> (R)-3-Hydroxyhexanoyl-[acyl-carrier protein] + Nicotinamide adenine dinucleotide phosphate | cytosol | 2.3.1.86 | WP_092172547.1 or WP_092175621.1 or WP_092176240.1 | -
3-hydroxyacyl-[acyl-carrier-protein] dehydratase (n-C6:0) | (R)-3-Hydroxyhexanoyl-[acyl-carrier protein] -> H2O + Trans-Hex-2-enoyl-[acyl-carrier protein] | cytosol | 4.2.1.59 | - | -
Enoyl-[acyl-carrier-protein] reductase (NADH) (n-C6:0) | H+ + Nicotinamide adenine dinucleotide - reduced + Trans-Hex-2-enoyl-[acyl-carrier protein] -> Hexanoyl-ACP (n-C6:0ACP) + Nicotinamide adenine dinucleotide | cytosol | 2.3.1.- | WP_092172455.1 | -
3-oxoacyl-[acyl-carrier-protein] synthase (n-C8:0) | H+ + Hexanoyl-ACP (n-C6:0ACP) + Malonyl-[acyl-carrier protein] -> 3-Oxooctanoyl-[acyl-carrier protein] + Acyl carrier protein + CO2 | cytosol | 2.3.1.86 | WP_092173911.1 or WP_092174650.1 | -
3-oxoacyl-[acyl-carrier-protein] reductase (n-C8:0) | 3-Oxooctanoyl-[acyl-carrier protein] + H+ + Nicotinamide adenine dinucleotide phosphate - reduced <-> (R)-3-Hydroxyoctanoyl-[acyl-carrier protein] + Nicotinamide adenine dinucleotide phosphate | cytosol | 2.3.1.86 | WP_092172547.1 or WP_092175621.1 or WP_092176240.1 | -
3-hydroxyacyl-[acyl-carrier-protein] dehydratase (n-C8:0) | (R)-3-Hydroxyoctanoyl-[acyl-carrier protein] -> H2O + Trans-Oct-2-enoyl-[acyl-carrier protein] | cytosol | 4.2.1.59 | - | -
Enoyl-[acyl-carrier-protein] reductase (NADH) (n-C8:0) | H+ + Nicotinamide adenine dinucleotide - reduced + Trans-Oct-2-enoyl-[acyl-carrier protein] -> Nicotinamide adenine dinucleotide + Octanoyl-ACP (n-C8:0ACP) | cytosol | 2.3.1.- | WP_092172455.1 | -
3-oxoacyl-[acyl-carrier-protein] synthase (n-C10:0) | H+ + Malonyl-[acyl-carrier protein] + Octanoyl-ACP (n-C8:0ACP) -> 3-Oxodecanoyl-[acyl-carrier protein] + Acyl carrier protein + CO2 | cytosol | 2.3.1.86 | WP_092173911.1 or WP_092174650.1 | -
3-oxoacyl-[acyl-carrier-protein] reductase (n-C10:0) | 3-Oxodecanoyl-[acyl-carrier protein] + H+ + Nicotinamide adenine dinucleotide phosphate - reduced <-> (R)-3-Hydroxydecanoyl-[acyl-carrier protein] + Nicotinamide adenine dinucleotide phosphate | cytosol | 2.3.1.86 | WP_092172547.1 or WP_092175621.1 or WP_092176240.1 | -
3-hydroxyacyl-[acyl-carrier-protein] dehydratase (n-C10:0) | (R)-3-Hydroxydecanoyl-[acyl-carrier protein] -> H2O + Trans-Dec-2-enoyl-[acyl-carrier protein] | cytosol | 4.2.1.59 | - | -
Enoyl-[acyl-carrier-protein] reductase (NADH) (n-C10:0) | H+ + Nicotinamide adenine dinucleotide - reduced + Trans-Dec-2-enoyl-[acyl-carrier protein] -> Decanoyl-ACP (n-C10:0ACP) + Nicotinamide adenine dinucleotide | cytosol | 2.3.1.- | WP_092172455.1 | -
3-oxoacyl-[acyl-carrier-protein] synthase (n-C12:0) | Decanoyl-ACP (n-C10:0ACP) + H+ + Malonyl-[acyl-carrier protein] -> 3-Oxododecanoyl-[acyl-carrier protein] + Acyl carrier protein + CO2 | cytosol | 2.3.1.86 | WP_092173911.1 or WP_092174650.1 | -
3-oxoacyl-[acyl-carrier-protein] reductase (n-C12:0) | 3-Oxododecanoyl-[acyl-carrier protein] + H+ + Nicotinamide adenine dinucleotide phosphate - reduced <-> (R)-3-Hydroxydodecanoyl-[acyl-carrier protein] + Nicotinamide adenine dinucleotide phosphate | cytosol | 2.3.1.86 | WP_092172547.1 or WP_092175621.1 or WP_092176240.1 | -
3-hydroxyacyl-[acyl-carrier-protein] dehydratase (n-C12:0) | (R)-3-Hydroxydodecanoyl-[acyl-carrier protein] -> H2O + Trans-Dodec-2-enoyl-[acyl-carrier protein] | cytosol | 4.2.1.59 | - | -
Enoyl-[acyl-carrier-protein] reductase (NADH) (n-C12:0) | H+ + Nicotinamide adenine dinucleotide - reduced + Trans-Dodec-2-enoyl-[acyl-carrier protein] -> Dodecanoyl-ACP (n-C12:0ACP) + Nicotinamide adenine dinucleotide | cytosol | 2.3.1.- | WP_092172455.1 | -
3-oxoacyl-[acyl-carrier-protein] synthase (n-C14:0) | Dodecanoyl-ACP (n-C12:0ACP) + H+ + Malonyl-[acyl-carrier protein] -> 3-Oxotetradecanoyl-[acyl-carrier protein] + Acyl carrier protein + CO2 | cytosol | 2.3.1.86 | WP_092173911.1 or WP_092174650.1 | -
3-oxoacyl-[acyl-carrier-protein] reductase (n-C14:0) | 3-Oxotetradecanoyl-[acyl-carrier protein] + H+ + Nicotinamide adenine dinucleotide phosphate - reduced <-> (R)-3-Hydroxytetradecanoyl-[acyl-carrier protein] + Nicotinamide adenine dinucleotide phosphate | cytosol | 2.3.1.86 | WP_092172547.1 or WP_092175621.1 or WP_092176240.1 | -
3-hydroxyacyl-[acyl-carrier-protein] dehydratase (n-C14:0) | (R)-3-Hydroxytetradecanoyl-[acyl-carrier protein] -> H2O + Trans-Tetradec-2-enoyl-[acyl-carrier protein] | cytosol | 4.2.1.59 | - | -
Enoyl-[acyl-carrier-protein] reductase (NADH) (n-C14:0) | H+ + Nicotinamide adenine dinucleotide - reduced + Trans-Tetradec-2-enoyl-[acyl-carrier protein] -> Myristoyl-ACP (n-C14:0ACP) + Nicotinamide adenine dinucleotide | cytosol | 2.3.1.- | WP_092172455.1 | -
3-oxoacyl-[acyl-carrier-protein] synthase (n-C16:0) | H+ + Malonyl-[acyl-carrier protein] + Myristoyl-ACP (n-C14:0ACP) -> 3-Oxohexadecanoyl-[acyl-carrier protein] + Acyl carrier protein + CO2 | cytosol | 2.3.1.86 | WP_092173911.1 or WP_092174650.1 | -
3-oxoacyl-[acyl-carrier-protein] reductase (n-C16:0) | 3-Oxohexadecanoyl-[acyl-carrier protein] + H+ + Nicotinamide adenine dinucleotide phosphate - reduced <-> R-3-hydroxypalmitoyl-[acyl-carrier protein] + Nicotinamide adenine dinucleotide phosphate | cytosol | 2.3.1.86 | WP_092172547.1 or WP_092175621.1 or WP_092176240.1 | -
3-hydroxyacyl-[acyl-carrier-protein] dehydratase (n-C16:0) | R-3-hydroxypalmitoyl-[acyl-carrier protein] -> H2O + Trans-Hexadec-2-enoyl-[acyl-carrier protein] | cytosol | 4.2.1.59 | - | -
Enoyl-[acyl-carrier-protein] reductase (NADH) (n-C16:0) | H+ + Nicotinamide adenine dinucleotide - reduced + Trans-Hexadec-2-enoyl-[acyl-carrier protein] -> Nicotinamide adenine dinucleotide + Palmitoyl-ACP (n-C16:0ACP) | cytosol | 1.3.1.9 | WP_092172455.1 | -
3-oxoacyl-[acyl-carrier-protein] synthase (n-C18:0) | H+ + Malonyl-[acyl-carrier protein] + Palmitoyl-ACP (n-C16:0ACP) -> 3-Oxooctadecanoyl-[acyl-carrier protein] + Acyl carrier protein + CO2 | cytosol | 2.3.1.41 | WP_092173911.1 or WP_092174650.1 | -
3-oxoacyl-[acyl-carrier-protein] reductase (n-C18:0) | 3-Oxooctadecanoyl-[acyl-carrier protein] + H+ + Nicotinamide adenine dinucleotide phosphate - reduced <-> (R)-3-Hydroxyoctadecanoyl-[acyl-carrier protein] + Nicotinamide adenine dinucleotide phosphate | cytosol | 1.1.1.100 | WP_092172547.1 or WP_092175621.1 or WP_092176240.1 | -
3-hydroxyacyl-[acyl-carrier-protein] dehydratase (n-C18:0) | (R)-3-Hydroxyoctadecanoyl-[acyl-carrier protein] -> H2O + Trans-octadec-2-enoyl-[acyl-carrier protein] | cytosol | 4.2.1.61 | - | -
Enoyl-[acyl-carrier-protein] reductase (NADH) (n-C18:0) | H+ + Nicotinamide adenine dinucleotide - reduced + Trans-octadec-2-enoyl-[acyl-carrier protein] -> Nicotinamide adenine dinucleotide + Octadecanoyl-ACP (n-C18:0ACP) | cytosol | 1.3.1.9 | WP_092172455.1 | -
Enoyl-[acyl-carrier-protein] reductase (NADPH) (n-C18:0) | H+ + Nicotinamide adenine dinucleotide phosphate - reduced + Trans-octadec-2-enoyl-[acyl-carrier protein] -> Nicotinamide adenine dinucleotide phosphate + Octadecanoyl-ACP (n-C18:0ACP) | cytosol | 1.3.1.10 | WP_092172455.1 | -
Acyl-[acyl-carrier-protein] synthetase (n-C14:0) | Acyl carrier protein + ATP + Tetradecanoate (n-C14:0) -> AMP + Myristoyl-ACP (n-C14:0ACP) + Diphosphate | cytosol | 6.2.1.20 | - | -
Fatty-acyl-ACP hydrolase | H2O + Myristoyl-ACP (n-C14:0ACP) -> Acyl carrier protein + H+ + Tetradecanoate (n-C14:0) | cytosol | 3.1.2.14 | WP_092178603.1 | -
Acyl-[acyl-carrier-protein] synthetase  (n-C14:1) | Acyl carrier protein + ATP + Tetradecenoate (n-C14:1) -> AMP + Diphosphate + Cis-tetradec-7-enoyl-[acyl-carrier protein] (n-C14:1) | cytosol | 6.2.1.20 | - | -
3-oxoacyl-[acyl-carrier-protein] synthase (n-C16:1) | H+ + Malonyl-[acyl-carrier protein] + Cis-tetradec-7-enoyl-[acyl-carrier protein] (n-C14:1) -> 3-oxo-cis-palm-9-eoyl-[acyl-carrier protein] + Acyl carrier protein + CO2 | cytosol | 2.3.1.41 | WP_092173911.1 or WP_092174650.1 | -
3-oxoacyl-[acyl-carrier-protein] reductase (n-C16:1) | 3-oxo-cis-palm-9-eoyl-[acyl-carrier protein] + H+ + Nicotinamide adenine dinucleotide phosphate - reduced -> (R)-3-hydroxy-cis-palm-9-eoyl-[acyl-carrier protein] + Nicotinamide adenine dinucleotide phosphate | cytosol | 1.1.1.100 | WP_092172547.1 or WP_092175621.1 or WP_092176240.1 | -
3-hydroxyacyl-[acyl-carrier-protein] dehydratase (n-C16:1) | (R)-3-hydroxy-cis-palm-9-eoyl-[acyl-carrier protein] -> H2O + Trans-3-cis-9-palmitoleoyl-[acyl-carrier protein] | cytosol | 4.2.1.61 | - | -
Enoyl-[acyl-carrier-protein] reductase (NADH) (n-C16:1) | H+ + Nicotinamide adenine dinucleotide - reduced + Trans-3-cis-9-palmitoleoyl-[acyl-carrier protein] -> Cis-hexadec-9-enoyl-[acyl-carrier protein] (n-C16:1) + Nicotinamide adenine dinucleotide | cytosol | 1.3.1.9 | WP_092172455.1 | -
3-oxoacyl-[acyl-carrier-protein] synthase (n-C18:1) | H+ + Cis-hexadec-9-enoyl-[acyl-carrier protein] (n-C16:1) + Malonyl-[acyl-carrier protein] -> 3-oxo-cis-vacc-11-enoyl-[acyl-carrier protein] + Acyl carrier protein + CO2 | cytosol | 2.3.1.179 | WP_092173911.1 or WP_092174650.1 | -
3-oxoacyl-[acyl-carrier-protein] reductase (n-C18:1) | 3-oxo-cis-vacc-11-enoyl-[acyl-carrier protein] + H+ + Nicotinamide adenine dinucleotide phosphate - reduced -> (R)-3-hydroxy-cis-vacc-11-enoyl-[acyl-carrier protein] + Nicotinamide adenine dinucleotide phosphate | cytosol | 1.1.1.100 | WP_092172547.1 or WP_092175621.1 or WP_092176240.1 | -
3-hydroxyacyl-[acyl-carrier-protein] dehydratase (n-C18:1) | (R)-3-hydroxy-cis-vacc-11-enoyl-[acyl-carrier protein] -> H2O + Trans-3-cis-11-vacceoyl-[acyl-carrier protein] | cytosol | 4.2.1.61 | - | -
Enoyl-[acyl-carrier-protein] reductase (NADH) (n-C18:1) | H+ + Nicotinamide adenine dinucleotide - reduced + Trans-3-cis-11-vacceoyl-[acyl-carrier protein] -> Nicotinamide adenine dinucleotide + Cis-octadec-11-enoyl-[acyl-carrier protein] (n-C18:1) | cytosol | 1.3.1.9 | WP_092172455.1 | -
Enoyl-[acyl-carrier-protein] reductase (NADPH) (n-C18:1) | H+ + Nicotinamide adenine dinucleotide phosphate - reduced + Trans-3-cis-11-vacceoyl-[acyl-carrier protein] -> Nicotinamide adenine dinucleotide phosphate + Cis-octadec-11-enoyl-[acyl-carrier protein] (n-C18:1) | cytosol | 1.3.1.10 | WP_092172455.1 | -
Acyl-[acyl-carrier-protein] synthetase  (n-C16:0) | Acyl carrier protein + ATP + Hexadecanoate (n-C16:0) -> AMP + Palmitoyl-ACP (n-C16:0ACP) + Diphosphate | cytosol | 6.2.1.20 | - | -
Fatty-acyl-ACP hydrolase | H2O + Palmitoyl-ACP (n-C16:0ACP) -> Acyl carrier protein + H+ + Hexadecanoate (n-C16:0) | cytosol | 3.1.2.14 | WP_092178603.1 | -
Acyl-[acyl-carrier-protein] synthetase  (n-C16:1) | Acyl carrier protein + ATP + Hexadecenoate (n-C16:1) -> AMP + Cis-hexadec-9-enoyl-[acyl-carrier protein] (n-C16:1) + Diphosphate | cytosol | - | - | -
Fatty-acyl-ACP hydrolase | H2O + Cis-hexadec-9-enoyl-[acyl-carrier protein] (n-C16:1) -> Acyl carrier protein + H+ + Hexadecenoate (n-C16:1) | cytosol | 3.1.2.14 | WP_092178603.1 | -
Acyl-[acyl-carrier-protein] synthetase  (n-C18:1) | Acyl carrier protein + ATP + Octadecenoate (n-C18:1) -> AMP + Cis-octadec-11-enoyl-[acyl-carrier protein] (n-C18:1) + Diphosphate | cytosol | - | - | -
Acyl-[acyl-carrier-protein] synthetase  (n-C18:0) | Acyl carrier protein + ATP + Octadecanoate (n-C18:0) -> AMP + Octadecanoyl-ACP (n-C18:0ACP) + Diphosphate | cytosol | 6.2.1.20 | - | -
Acyl-[acyl-carrier-protein] synthetase  (n-C12:0) | Acyl carrier protein + ATP + Dodecanoate (n-C12:0) -> AMP + Dodecanoyl-ACP (n-C12:0ACP) + Diphosphate | cytosol | 6.2.1. | - | -
Fatty-acyl-ACP hydrolase | Dodecanoyl-ACP (n-C12:0ACP) + H2O -> Acyl carrier protein + Dodecanoate (n-C12:0) + H+ | cytosol | 3.1.2.21 | WP_092178603.1 | -
Acyl-[acyl-carrier-protein] synthetase  (n-C10:0) | Acyl carrier protein + ATP + Decanoate (n-C10:0) -> AMP + Decanoyl-ACP (n-C10:0ACP) + Diphosphate | cytosol | 6.2.1.20 | - | -
Acyl-[acyl-carrier-protein] synthetase  (n-C8:0) | Acyl carrier protein + ATP + Octanoate (n-C8:0) -> AMP + Octanoyl-ACP (n-C8:0ACP) + Diphosphate | cytosol | 6.2.1. | - | -
Fatty-acyl-ACP hydrolase | H2O + Octanoyl-ACP (n-C8:0ACP) -> Acyl carrier protein + H+ + Octanoate (n-C8:0) | cytosol | 3.1.2.21 | WP_092178603.1 | -
Enoyl-[acyl-carrier-protein] reductase (NADPH) (n-C16:1) | H+ + Nicotinamide adenine dinucleotide phosphate - reduced + Trans-3-cis-9-palmitoleoyl-[acyl-carrier protein] -> Cis-hexadec-9-enoyl-[acyl-carrier protein] (n-C16:1) + Nicotinamide adenine dinucleotide phosphate | cytosol | 1.3.1.10 | WP_092172455.1 | -
Fatty-acyl-ACP hydrolase | H2O + Cis-tetradec-7-enoyl-[acyl-carrier protein] (n-C14:1) -> Acyl carrier protein + H+ + Tetradecenoate (n-C14:1) | cytosol | 3.1.2.14 | WP_092178603.1 | -
Enoyl-[acyl-carrier-protein] reductase (NADPH) (n-C16:0) | H+ + Nicotinamide adenine dinucleotide phosphate - reduced + Trans-Hexadec-2-enoyl-[acyl-carrier protein] -> Nicotinamide adenine dinucleotide phosphate + Palmitoyl-ACP (n-C16:0ACP) | cytosol | 1.3.1.10 | WP_092172455.1 | -
Enoyl-[acyl-carrier-protein] reductase (NADPH) (n-C14:0) | H+ + Nicotinamide adenine dinucleotide phosphate - reduced + Trans-Tetradec-2-enoyl-[acyl-carrier protein] -> Myristoyl-ACP (n-C14:0ACP) + Nicotinamide adenine dinucleotide phosphate | cytosol | 2.3.1.86 | WP_092172455.1 | -
Enoyl-[acyl-carrier-protein] reductase (NADPH) (n-C12:0) | H+ + Nicotinamide adenine dinucleotide phosphate - reduced + Trans-Dodec-2-enoyl-[acyl-carrier protein] -> Dodecanoyl-ACP (n-C12:0ACP) + Nicotinamide adenine dinucleotide phosphate | cytosol | 2.3.1.86 | WP_092172455.1 | -
Enoyl-[acyl-carrier-protein] reductase (NADPH) (n-C10:0) | H+ + Nicotinamide adenine dinucleotide phosphate - reduced + Trans-Dec-2-enoyl-[acyl-carrier protein] -> Decanoyl-ACP (n-C10:0ACP) + Nicotinamide adenine dinucleotide phosphate | cytosol | 2.3.1.86 | WP_092172455.1 | -
Trans-2-decenoyl-ACP isomerase | Trans-Dec-2-enoyl-[acyl-carrier protein] <-> Cis-dec-3-enoyl-[acyl-carrier protein] (n-C10:1) | cytosol | - | - | -
3-oxoacyl-[acyl-carrier-protein] synthase (n-C12:1) | Cis-dec-3-enoyl-[acyl-carrier protein] (n-C10:1) + H+ + Malonyl-[acyl-carrier protein] -> 3-oxo-cis-dodec-5-enoyl-[acyl-carrier protein] + Acyl carrier protein + CO2 | cytosol | 2.3.1.41 | WP_092173911.1 or WP_092174650.1 | -
3-oxoacyl-[acyl-carrier-protein] reductase (n-C12:1) | 3-oxo-cis-dodec-5-enoyl-[acyl-carrier protein] + H+ + Nicotinamide adenine dinucleotide phosphate - reduced -> (R)-3-hydroxy-cis-dodec-5-enoyl-[acyl-carrier protein] + Nicotinamide adenine dinucleotide phosphate | cytosol | 1.1.1.100 | WP_092172547.1 or WP_092175621.1 or WP_092176240.1 | -
3-hydroxyacyl-[acyl-carrier-protein] dehydratase (n-C12:1) | (R)-3-hydroxy-cis-dodec-5-enoyl-[acyl-carrier protein] -> H2O + Trans-3-cis-5-dodecenoyl-[acyl-carrier protein] | cytosol | 4.2.1.61 | - | -
Enoyl-[acyl-carrier-protein] reductase (NADH) (n-C12:1) | H+ + Nicotinamide adenine dinucleotide - reduced + Trans-3-cis-5-dodecenoyl-[acyl-carrier protein] -> Cis-dodec-5-enoyl-[acyl-carrier protein] (n-C12:1) + Nicotinamide adenine dinucleotide | cytosol | 1.3.1.9 | WP_092172455.1 | -
3-oxoacyl-[acyl-carrier-protein] synthase (n-C14:1) | Cis-dodec-5-enoyl-[acyl-carrier protein] (n-C12:1) + H+ + Malonyl-[acyl-carrier protein] -> 3-oxo-cis-myristol-7-eoyl-[acyl-carrier protein] + Acyl carrier protein + CO2 | cytosol | 2.3.1.41 | WP_092173911.1 or WP_092174650.1 | -
3-oxoacyl-[acyl-carrier-protein] reductase (n-C14:1) | 3-oxo-cis-myristol-7-eoyl-[acyl-carrier protein] + H+ + Nicotinamide adenine dinucleotide phosphate - reduced -> (R)-3-hydroxy-cis-myristol-7-eoyl-[acyl-carrier protein] + Nicotinamide adenine dinucleotide phosphate | cytosol | 1.1.1.100 | WP_092172547.1 or WP_092175621.1 or WP_092176240.1 | -
3-hydroxyacyl-[acyl-carrier-protein] dehydratase (n-C14:1) | (R)-3-hydroxy-cis-myristol-7-eoyl-[acyl-carrier protein] -> H2O + Trans-3-cis-7-myristoleoyl-[acyl-carrier protein] | cytosol | 4.2.1.61 | - | -
Enoyl-[acyl-carrier-protein] reductase (NADH) (n-C14:1) | H+ + Nicotinamide adenine dinucleotide - reduced + Trans-3-cis-7-myristoleoyl-[acyl-carrier protein] -> Nicotinamide adenine dinucleotide + Cis-tetradec-7-enoyl-[acyl-carrier protein] (n-C14:1) | cytosol | 1.3.1.9 | WP_092172455.1 | -
Enoyl-[acyl-carrier-protein] reductase (NADPH) (n-C14:1) | H+ + Nicotinamide adenine dinucleotide phosphate - reduced + Trans-3-cis-7-myristoleoyl-[acyl-carrier protein] -> Nicotinamide adenine dinucleotide phosphate + Cis-tetradec-7-enoyl-[acyl-carrier protein] (n-C14:1) | cytosol | 1.3.1.10 | WP_092172455.1 | -
Enoyl-[acyl-carrier-protein] reductase (NADPH) (n-C12:1) | H+ + Nicotinamide adenine dinucleotide phosphate - reduced + Trans-3-cis-5-dodecenoyl-[acyl-carrier protein] -> Cis-dodec-5-enoyl-[acyl-carrier protein] (n-C12:1) + Nicotinamide adenine dinucleotide phosphate | cytosol | 1.3.1.10 | WP_092172455.1 | -
Enoyl-[acyl-carrier-protein] reductase (NADPH) (n-C8:0) | H+ + Nicotinamide adenine dinucleotide phosphate - reduced + Trans-Oct-2-enoyl-[acyl-carrier protein] -> Nicotinamide adenine dinucleotide phosphate + Octanoyl-ACP (n-C8:0ACP) | cytosol | 2.3.1.86 | WP_092172455.1 | -
Enoyl-[acyl-carrier-protein] reductase (NADPH) (n-C6:0) | H+ + Nicotinamide adenine dinucleotide phosphate - reduced + Trans-Hex-2-enoyl-[acyl-carrier protein] -> Hexanoyl-ACP (n-C6:0ACP) + Nicotinamide adenine dinucleotide phosphate | cytosol | 2.3.1.86 | WP_092172455.1 | -
Enoyl-[acyl-carrier-protein] reductase (NADPH) (n-C4:0) | But-2-enoyl-[acyl-carrier protein] + H+ + Nicotinamide adenine dinucleotide phosphate - reduced -> Butyryl-ACP (n-C4:0ACP) + Nicotinamide adenine dinucleotide phosphate | cytosol | 2.3.1.86 | WP_092172455.1 | -
D-alanine-D-alanine ligase (reversible) | 2 D-Alanine + ATP <-> ADP + D-Alanyl-D-alanine + H+ + Phosphate | cytosol | 6.3.2.4 | WP_092171170.1 | -
UDP-N-acetylmuramoyl-L-alanyl-D-glutamyl-meso-2,6-diaminopimeloyl-D-alanyl-D-alanine synthetase | D-Alanyl-D-alanine + ATP + UDP-N-acetylmuramoyl-L-alanyl-D-gamma-glutamyl-meso-2,6-diaminopimelate -> ADP + H+ + Phosphate + UDP-N-acetylmuramoyl-L-alanyl-D-glutamyl-meso-2,6-diaminopimeloyl-D-alanyl-D-alanine | cytosol | 6.3.2.10 | WP_092172606.1 | -
Phospho-N-acetylmuramoyl-pentapeptide-transferase (meso-2,6-diaminopimelate) | Undecaprenyl phosphate + UDP-N-acetylmuramoyl-L-alanyl-D-glutamyl-meso-2,6-diaminopimeloyl-D-alanyl-D-alanine -> Undecaprenyl-diphospho-N-acetylmuramoyl-L-alanyl-D-glutamyl-meso-2,6-diaminopimeloyl-D-alanyl-D-alanine + UMP | cytosol | 2.7.8.13 | WP_092176119.1 or WP_092178815.1 | -
UDP-N-acetylglucosamine-N-acetylmuramyl-(pentapeptide)pyrophosphoryl-undecaprenol N-acetylglucosamine transferase | UDP-N-acetyl-D-glucosamine + Undecaprenyl-diphospho-N-acetylmuramoyl-L-alanyl-D-glutamyl-meso-2,6-diaminopimeloyl-D-alanyl-D-alanine -> H+ + Undecaprenyl-diphospho-N-acetylmuramoyl-(N-acetylglucosamine)-L-ala-D-glu-meso-2,6-diaminopimeloyl-D-ala-D-ala + UDP | cytosol | 2.4.1.227 | WP_092178828.1 | -
Ethanolamine ammonia-lyase | Ethanolamine -> Acetaldehyde + Ammonium | cytosol | 4.3.1.7 | - | -
Fatty-acid-CoA ligase (decanoate transport via vectoral Co-A coupling) | ATP [cytosol] + Coenzyme A [cytosol] + Decanoate (n-C10:0) [periplasm] + H+ [periplasm] -> AMP [cytosol] + Decanoyl-CoA (n-C10:0CoA) [cytosol] + H+ [cytosol] + Diphosphate [cytosol] | several | - | WP_092167942.1 | -
Fatty-acid-CoA thioesterase (decanoate) | Decanoyl-CoA (n-C10:0CoA) + H2O -> Coenzyme A + Decanoate (n-C10:0) + H+ | cytosol | 3.1.2.2 | - | -
Fatty-acid-CoA ligase (dodecanoate transport via vectoral Co-A coupling) | ATP [cytosol] + Coenzyme A [cytosol] + Dodecanoate (n-C12:0) [periplasm] + H+ [periplasm] -> AMP [cytosol] + Dodecanoyl-CoA (n-C12:0CoA) [cytosol] + H+ [cytosol] + Diphosphate [cytosol] | several | - | WP_092167942.1 | -
Fatty-acid-CoA ligase (tetradecanoate transport via vectoral Co-A coupling) | ATP [cytosol] + Coenzyme A [cytosol] + H+ [periplasm] + Tetradecanoate (n-C14:0) [periplasm] -> AMP [cytosol] + H+ [cytosol] + Diphosphate [cytosol] + Tetradecanoyl-CoA (n-C14:0CoA) [cytosol] | several | - | WP_092167942.1 | -
Fatty-acid-CoA thioesterase (tetradecanoate) | H2O + Tetradecanoyl-CoA (n-C14:0CoA) -> Coenzyme A + H+ + Tetradecanoate (n-C14:0) | cytosol | 3.1.2.2 | WP_092174996.1 | -
Fatty-acid-CoA ligase (tetradecenoate transport via vectoral Co-A coupling) | ATP [cytosol] + Coenzyme A [cytosol] + H+ [periplasm] + Tetradecenoate (n-C14:1) [periplasm] -> AMP [cytosol] + H+ [cytosol] + Diphosphate [cytosol] + Tetradecenoyl-CoA (n-C14:1CoA) [cytosol] | several | - | WP_092167942.1 | -
Fatty-acid-CoA ligase (hexadecanoate transport via vectoral Co-A coupling) | ATP [cytosol] + Coenzyme A [cytosol] + H+ [periplasm] + Hexadecanoate (n-C16:0) [periplasm] -> AMP [cytosol] + H+ [cytosol] + Palmitoyl-CoA (n-C16:0CoA) [cytosol] + Diphosphate [cytosol] | several | - | WP_092167942.1 | -
Fatty-acid-CoA thioesterase (hexadecanoate) | H2O + Palmitoyl-CoA (n-C16:0CoA) -> Coenzyme A + H+ + Hexadecanoate (n-C16:0) | cytosol | 3.1.2.22 | WP_092174996.1 | -
Fatty-acid-CoA ligase (hexadecenoate transport via vectoral Co-A coupling) | ATP [cytosol] + Coenzyme A [cytosol] + H+ [periplasm] + Hexadecenoate (n-C16:1) [periplasm] -> AMP [cytosol] + H+ [cytosol] + Hexadecenoyl-CoA (n-C16:1CoA) [cytosol] + Diphosphate [cytosol] | several | - | WP_092167942.1 | -
Fatty-acid-CoA thioesterase (hexadecenoate) | H2O + Hexadecenoyl-CoA (n-C16:1CoA) -> Coenzyme A + H+ + Hexadecenoate (n-C16:1) | cytosol | - | WP_092174996.1 | -
Fatty-acid-CoA ligase (octadecanoate transport via vectoral Co-A coupling) | ATP [cytosol] + Coenzyme A [cytosol] + H+ [periplasm] + Octadecanoate (n-C18:0) [periplasm] -> AMP [cytosol] + H+ [cytosol] + Diphosphate [cytosol] + Stearoyl-CoA (n-C18:0CoA) [cytosol] | several | - | WP_092167942.1 | -
Fatty-acid-CoA ligase (octadecenoate transport via vectoral Co-A coupling) | ATP [cytosol] + Coenzyme A [cytosol] + H+ [periplasm] + Octadecenoate (n-C18:1) [periplasm] -> AMP [cytosol] + H+ [cytosol] + Octadecenoyl-CoA (n-C18:1CoA) [cytosol] + Diphosphate [cytosol] | several | - | WP_092167942.1 | -
Fatty-acid-CoA thioesterase (octadecenoate) | H2O + Octadecenoyl-CoA (n-C18:1CoA) -> Coenzyme A + H+ + Octadecenoate (n-C18:1) | cytosol | - | - | -
Fatty-acid-CoA ligase (hexanoate transport via vectoral Co-A coupling) | ATP [cytosol] + Coenzyme A [cytosol] + H+ [periplasm] + Hexanoate (n-C6:0) [periplasm] -> AMP [cytosol] + H+ [cytosol] + Hexanoyl-CoA (n-C6:0CoA) [cytosol] + Diphosphate [cytosol] | several | - | WP_092167942.1 | -
Fatty-acid-CoA ligase (octanoate transport via vectoral Co-A coupling) | ATP [cytosol] + Coenzyme A [cytosol] + H+ [periplasm] + Octanoate (n-C8:0) [periplasm] -> AMP [cytosol] + H+ [cytosol] + Octanoyl-CoA (n-C8:0CoA) [cytosol] + Diphosphate [cytosol] | several | - | WP_092167942.1 | -
Glucosamine-1-phosphate N-acetyltransferase | Acetyl-CoA + D-Glucosamine 1-phosphate -> N-Acetyl-D-glucosamine 1-phosphate + Coenzyme A + H+ | cytosol | 2.3.1.157 | WP_092174602.1 | -
UDP-N-acetylglucosamine diphosphorylase | N-Acetyl-D-glucosamine 1-phosphate + H+ + UTP -> Diphosphate + UDP-N-acetyl-D-glucosamine | cytosol | 2.7.7.23 | WP_092174602.1 | -
UDP-N-acetylglucosamine 1-carboxyvinyltransferase | Phosphoenolpyruvate + UDP-N-acetyl-D-glucosamine -> Phosphate + UDP-N-acetyl-3-O-(1-carboxyvinyl)-D-glucosamine | cytosol | 2.5.1.7 | WP_092174214.1 | -
UDP-N-acetylenolpyruvoylglucosamine reductase | H+ + Nicotinamide adenine dinucleotide phosphate - reduced + UDP-N-acetyl-3-O-(1-carboxyvinyl)-D-glucosamine -> Nicotinamide adenine dinucleotide phosphate + UDP-N-acetylmuramate | cytosol | 1.3.1.98 | WP_092178117.1 | -
UDP-N-acetylmuramoyl-L-alanine synthetase | L-Alanine + ATP + UDP-N-acetylmuramate -> ADP + H+ + Phosphate + UDP-N-acetylmuramoyl-L-alanine | cytosol | 6.3.2.8 | WP_092178818.1 | -
UDP-N-acetylmuramoyl-L-alanyl-D-glutamate synthetase | ATP + D-Glutamate + UDP-N-acetylmuramoyl-L-alanine -> ADP + H+ + Phosphate + UDP-N-acetylmuramoyl-L-alanyl-D-glutamate | cytosol | 6.3.2.9 | WP_092178816.1 | -
UDP-N-acetylmuramoyl-L-alanyl-D-glutamyl-meso-2,6-diaminopimelate synthetase | Meso-2,6-Diaminoheptanedioate + ATP + UDP-N-acetylmuramoyl-L-alanyl-D-glutamate -> ADP + H+ + Phosphate + UDP-N-acetylmuramoyl-L-alanyl-D-gamma-glutamyl-meso-2,6-diaminopimelate | cytosol | 6.3.2.13 | WP_092178814.1 | -
Alpha-D-glucose cytidylyltransferase | CTP + D-Glucose 1-phosphate + H+ <-> Diphosphate + CDP-glucose | cytosol | 2.7.7.33 | WP_092175773.1 | -
CDP glucose 4 6 dehydratase | CDP-glucose -> H2O + CDP-4-dehydro-6-deoxy-D-glucose | cytosol | 4.2.1.45 | - | -
CDP 4 dehydro 6 deoxyglucose reductase | H+ + Nicotinamide adenine dinucleotide - reduced + CDP-4-dehydro-6-deoxy-D-glucose -> H2O + Nicotinamide adenine dinucleotide + CDP-4-dehydro-3-6-dideoxy-D-glucose | cytosol | - | - | -
CDP abequose synthase | H+ + Nicotinamide adenine dinucleotide - reduced + CDP-4-dehydro-3-6-dideoxy-D-glucose -> Nicotinamide adenine dinucleotide + CDP-abequose | cytosol | - | - | -
Glucose-1-phosphate thymidylyltransferase | DTTP + D-Glucose 1-phosphate + H+ -> DTDPglucose + Diphosphate | cytosol | 2.7.7.24 | WP_092175773.1 or WP_092178659.1 | -
DTDPglucose 4,6-dehydratase | DTDPglucose -> DTDP-4-dehydro-6-deoxy-D-glucose + H2O | cytosol | 4.2.1.46 | WP_092171106.1 or WP_092175810.1 or WP_092178841.1 | -
DTDP-4-dehydrorhamnose 3,5-epimerase | DTDP-4-dehydro-6-deoxy-D-glucose -> DTDP-4-dehydro-6-deoxy-L-mannose | cytosol | 5.1.3.13 | WP_092171111.1 | -
DTDP-4-dehydrorhamnose reductase | DTDP-4-dehydro-6-deoxy-L-mannose + H+ + Nicotinamide adenine dinucleotide phosphate - reduced -> DTDP-L-rhamnose + Nicotinamide adenine dinucleotide phosphate | cytosol | 1.1.1.133 | WP_092177830.1 | -
Glutamine-fructose-6-phosphate transaminase | D-Fructose 6-phosphate + L-Glutamine -> D-Glucosamine 6-phosphate + L-Glutamate | cytosol | 2.6.1.16 | WP_092169873.1 | -
Phosphoglucosamine mutase | D-Glucosamine 1-phosphate <-> D-Glucosamine 6-phosphate | cytosol | 5.4.2.10 | - | -
Glutamate racemase | D-Glutamate <-> L-Glutamate | cytosol | 5.1.1.3 | WP_092178599.1 | -
Myo-inositol 1-phosphatase | H2O + 1D-myo-Inositol 1-phosphate -> Myo-Inositol + Phosphate | cytosol | 3.1.3.25 | WP_092168569.1 or WP_092173521.1 | -
O-antigen Acetyl-Transferase | Acetyl-CoA + Undecaprenyl diphosphate galactose-rhamnose-mannose-abequose -> Coenzyme A + Undecaprenyl diphosphate galactose-rhamnose-mannose-abequose-acetyl | cytosol | - | - | -
Undecaprenyl-diphosphatase | H2O + Undecaprenyl diphosphate -> H+ + Phosphate + Undecaprenyl phosphate | cytosol | - | WP_092178753.1 | -
UDPglucose 6-dehydrogenase | H2O + 2 Nicotinamide adenine dinucleotide + UDPglucose -> 3 H+ + 2 Nicotinamide adenine dinucleotide - reduced + UDP-D-glucuronate | cytosol | 1.1.1.22 | WP_092167779.1 | -
GDP-mannose phyrophosphatase | GDP-D-mannose + H2O -> GMP + 2 H+ + D-Mannose 1-phosphate | cytosol | 3.6.1.21 | WP_092171167.1 | -
Mannose-1-phosphate guanylyltransferase (GDP) | GDP + H+ + D-Mannose 1-phosphate -> GDP-D-mannose + Phosphate | cytosol | 2.7.7.22 | WP_092174578.1 or WP_092174602.1 or WP_092176542.1 or WP_092178562.1 | -

Subsystem: Cell Envelope Biosynthesis